# Cobalamin transport and metabolism - Marinomonas foliarum
KEGG pathway mfoi04980
Organism: Marinomonas foliarum (Prokaryotes > Bacteria > other Gammaproteobacteria > Marinomonas)
The steps and any description are KEGG's general ones. This genome's genes are matched to them by orthology.
Class: Organismal Systems > Digestive system

## Interactions and regulation (reference wiring, genes placed by orthology)
- Cobamide coenzyme activates JSY38_15415 [MUT].

## Genes
- JSY38_15415: cobalamin-dependent protein [K01847; EC 5.4.99.2]
- metH (JSY38_00285): methionine synthase [K00548; EC 2.1.1.13]
